A KEGG organism pathway
Organism: Lelliottia amnigena (Prokaryotes > Bacteria > Enterobacteria > Lelliottia)
Derived from the reference map by orthology, which does not show that the pathway is active here.

Reaction sequence 1:
Step 1: Nitrate <=> Nitrite. Nitrite + Acceptor + H2O <=> Nitrate + Reduced acceptor (R00798, EC 1.7.99.-). Catalysed by nitrate reductase / nitrite oxidoreductase, alpha subunit: A8A57_11135, A8A57_12095; nitrate reductase / nitrite oxidoreductase, beta subunit: A8A57_11140, A8A57_12090; assimilatory nitrate reductase catalytic subunit: A8A57_12120; nitrate reductase gamma subunit: A8A57_11150, A8A57_12080.
Step 2: Nitrite => Ammonia. Ammonia + 3 NAD+ + 2 H2O <=> Nitrite + 3 NADH + 3 H+ (R00787, EC 1.7.1.15, 1.7.1.4). Catalysed by nitrite reductase [NAD(P)H]: A8A57_12125; nitrite reductase (NADH) large subunit: A8A57_19735; nitrite reductase (NADH) small subunit: A8A57_19740. Alternatively: Ammonia + 3 NADP+ + 2 H2O <=> Nitrite + 3 NADPH + 3 H+ (R00789, EC 1.7.1.4). Catalysed by nitrite reductase [NAD(P)H]: A8A57_12125.

Further reactions:
- Nitrate => Nitrite. Nitrate + Hydroquinone <=> Nitrite + Quinone + H2O (R09497, EC 1.7.5.1). Catalysed by nitrate reductase / nitrite oxidoreductase, alpha subunit: A8A57_11135, A8A57_12095; nitrate reductase / nitrite oxidoreductase, beta subunit: A8A57_11140, A8A57_12090; nitrate reductase gamma subunit: A8A57_11150, A8A57_12080.
- Carbamoyl phosphate => Carbamate. ATP + Carbamate <=> ADP + Carbamoyl phosphate (R01395, EC 2.7.2.2). Catalysed by carbamate kinase: A8A57_02550, A8A57_16220.
- Ammonia => L-Glutamine. ATP + L-Glutamate + Ammonia <=> ADP + Orthophosphate + L-Glutamine (R00253, EC 6.3.1.2). Catalysed by glutamine synthetase: A8A57_21435.
- L-Glutamate <=> Ammonia. L-Glutamate + NADP+ + H2O <=> 2-Oxoglutarate + Ammonia + NADPH + H+ (R00248, EC 1.4.1.13, 1.4.1.4). Catalysed by glutamate dehydrogenase (NADP+): A8A57_08830; glutamate synthase (NADPH) large chain: A8A57_19000; glutamate synthase (NADPH) small chain: A8A57_19005.
- L-Glutamine => L-Glutamate. 2 L-Glutamate + NADP+ <=> L-Glutamine + 2-Oxoglutarate + NADPH + H+ (R00114, EC 1.4.1.13). Catalysed by glutamate synthase (NADPH) large chain: A8A57_19000; glutamate synthase (NADPH) small chain: A8A57_19005.
- CO2 => HCO3-. HCO3- + H+ <=> CO2 + H2O (R10092, EC 4.2.1.1). Catalysed by carbonic anhydrase: A8A57_03845, A8A57_09375; carbonic anhydrase: A8A57_19215.
- Hydroxylamine => Ammonia. Ammonia + NAD+ + H2O <=> Hydroxylamine + NADH + H+ (R00143, EC 1.7.99.1). Catalysed by hydroxylamine reductase: A8A57_07525.

Other genes on the map:
- A8A57_11130: nitrate/nitrite transporter NarU [K02575]
- A8A57_12100: NarK family nitrate/nitrite MFS transporter [K02575]
- A8A57_12140: nitrate/bicarbonate ABC transporter substrate-binding protein [K15576]
- A8A57_12135: nitrate ABC transporter, permease protein [K15577]
- A8A57_12130: nitrate ABC transporter ATP-binding protein [K15578; EC 7.3.2.4]

This pathway is Nitrogen metabolism - Lelliottia amnigena.
KEGG pathway laz00910
Class: Metabolism > Energy metabolism

The biological process of the nitrogen cycle is a complex interplay among different microorganisms catalyzing different reactions, where nitrogen is found in various oxidation states ranging from +5 in nitrate to -3 in ammonia. The core nitrogen cycle involves four reduction pathways and two oxidation pathways. Nitrogen fixation is the process of reducing atmospheric molecular nitrogen to ammonia, a biologically useful reduced form incorporated into amino acids and other vital compounds. The ability of fixing atmospheric nitrogen by the nitrogenase enzyme complex is present in restricted prokaryotes (diazotrophs). The other reduction pathways are assimilatory nitrate reduction and dissimilatory nitrate reduction both for conversion to ammonia, and denitrification. Denitrification is a respiration in which nitrate or nitrite is reduced as a terminal electron acceptor under low oxygen or anoxic conditions, producing gaseous nitrogen compounds (N2, NO and N2O) to the atmosphere. The two oxidation pathways are nitrification and anaerobic ammonium oxidation (anammox). Nitrification is the oxidation of ammonia (NH3) with oxygen into nitrite followed by the oxidation of nitrite into nitrate. The first step is performed by ammonia-oxidizing microorganisms (e.g., Nitrosomonas and Nitrosococcus) and the second step by nitrite-oxidizing microorganisms (e.g., Nitrobacter). Anammox is a biochemical process of oxidizing ammonium (NH4+) into dinitrogen gas (N2) using nitrite as an electron acceptor. It occurs in the anammoxosome, a membrane bound compartment inside the cytoplasm, of anammox bacteria (e.g., Planctomycetes).

Modules complete in this genome:
- Assimilatory nitrate reduction, nitrate => ammonia (M00531)
- Dissimilatory nitrate reduction, nitrate => ammonia (M00530)
